A KEGG organism pathway
Organism: Xenorhabdus stockiae (Prokaryotes > Bacteria > Enterobacteria > Xenorhabdus)
The steps and any description are KEGG's general ones. This genome's genes are matched to them by orthology.
Only part of this genome's gene assignments is listed here.

Reaction sequence 1:
1. Acetyl-CoA <=> Acetyl phosphate. Acetyl-CoA + Orthophosphate <=> CoA + Acetyl phosphate (R00230, EC 2.3.1.8). Catalysed by phosphate acetyltransferase: pta (AB0856_001346).
2. Acetyl phosphate <=> Acetate. ATP + Acetate <=> ADP + Acetyl phosphate (R00315, EC 2.7.2.1). Catalysed by acetate kinase: ackA (AB0856_001347).

Further reactions:
- Taurine => 5-L-Glutamyl-taurine. (5-L-Glutamyl)-peptide + Taurine <=> Peptide + 5-L-Glutamyl-taurine (R01687, EC 2.3.2.2). Catalysed by gamma-glutamyltranspeptidase / glutathione hydrolase: ggt (AB0856_000727).

Name of this pathway: Taurine and hypotaurine metabolism - Xenorhabdus stockiae
KEGG pathway xsk00430
Class: Metabolism > Metabolism of other amino acids

Modules complete in this genome:
- Phosphate acetyltransferase-acetate kinase pathway, acetyl-CoA => acetate (M00579)
